MapMan bin: Phytohormone action > gibberellin > modification and degradation > gibberellin 2-oxidase (Ga2-Ox)
Species: Trochodendron aralioides
Database: MapMan bin assignment (PLAZA 5.0)
Identifier: 11.6.3.4
Parent bin: Phytohormone action > gibberellin > modification and degradation

Genes assigned to this bin (8):
- TAR365G1032
- TAR513G0001
- TAR636G1873
- TAR626G1510
- TAR627G0511
- TAR624G1020
- TAR362G0803
- TAR633G2796
